A KEGG organism pathway
Organism: Streptococcus toyakuensis (Prokaryotes > Bacteria > Bacilli > Streptococcus)
Genes are placed on KEGG's reference pathway by orthology. The organism may not use every step.

Genes:
* ligA (STYK_11570): DNA ligase (NAD+) [K01972; EC 6.5.1.2]
* polI (STYK_00310): DNA polymerase I [K02335; EC 2.7.7.7]
* pcrA (STYK_11820): ATP-dependent DNA helicase UvrD/PcrA/SRS2 [K03657; EC 5.6.2.4]
* uvrA (STYK_18350): excinuclease ABC subunit A [K03701]
* uvrB (STYK_11980): excinuclease ABC subunit B [K03702]
* uvrC (STYK_15230): excinuclease ABC subunit C [K03703]
* mfd (STYK_00060): transcription-repair coupling factor (superfamily II helicase) [K03723; EC 5.6.2.4]

Name of this pathway: Nucleotide excision repair - Streptococcus toyakuensis
KEGG pathway stoy03420
Class: Genetic Information Processing > Replication and repair
